Tetrahydrofolate interconversion in Psychroflexus aurantiacus

Class: One-carbon metabolism. Proteins placed by automatic annotation (unreviewed entries).

Member: glycine hydroxymethyltransferase (EC 2.1.2.1). Genes: glyA (G3567_03280, A0A6B3QYG2)
  (6R)-5,10-methylene-5,6,7,8-tetrahydrofolate + glycine + H2O = (6S)-5,6,7,8-tetrahydrofolate + L-serine [RHEA:15481]
Member: methylenetetrahydrofolate dehydrogenase (NADP(+)) (EC 1.5.1.5); methenyltetrahydrofolate cyclohydrolase (EC 3.5.4.9). Genes: folD (G3567_05520, A0A6B3R732)
  (6R)-5,10-methylene-5,6,7,8-tetrahydrofolate + NADP(+) = (6R)-5,10-methenyltetrahydrofolate + NADPH [RHEA:22812]
  (6R)-5,10-methenyltetrahydrofolate + H2O = (6R)-10-formyltetrahydrofolate + H(+) [RHEA:23700]
